Predicted complex CRLF3-SYCE2
Organism: Homo sapiens
Complex Portal accession: CPX-18266

Components:
SYCE2 (Synaptonemal complex central element protein 2, UniProt Q6PIF2)
CRLF3 (Cytokine receptor-like factor 3, UniProt Q8IUI8)

hu.MAP: huMAP3_06781.1
Evidence: machine learning method evidence used in automatic assertion (ECO:0008004)